Lipid metabolism > fatty acid biosynthesis > mitochondrial fatty acid synthase (mtFAS) system > malonyl-CoA:ACP transacylase (MCAT)
Oryza brachyantha, MapMan bin assignment (PLAZA 5.0)

Identifier: 5.1.5.4
Parent bin: Lipid metabolism > fatty acid biosynthesis > mitochondrial fatty acid synthase (mtFAS) system

Genes assigned to this bin (1):
- LOC102717695 (malonyl CoA-acyl carrier protein transacylase)
